CTP biosynthesis via de novo pathway in Polaribacter atrinae

Class: Pyrimidine metabolism. Proteins placed by automatic annotation (unreviewed entries).

Sub-pathway: UDP from UMP (UMPK route)
Step 1 of 1: UMP kinase (EC 2.7.4.22). Genes: pyrH (LPB303_08160, A0A176TBU6)
  UMP + ATP = UDP + ADP [RHEA:24400]

Sub-pathway: CTP from UDP
Step 2 of 2: CTP synthase (glutamine hydrolyzing) (EC 6.3.4.2). Genes: pyrG (LPB303_04090, A0A176TEN5)
  UTP + L-glutamine + ATP + H2O = CTP + L-glutamate + ADP + phosphate + 2 H(+) [RHEA:26426]
  L-glutamine + H2O = L-glutamate + NH4(+) [RHEA:15889]
  UTP + NH4(+) + ATP = CTP + ADP + phosphate + 2 H(+) [RHEA:16597]
